L-threonine degradation via oxydo-reductase pathway in Kitasatospora atroaurantiaca

Class: Amino-acid degradation. Proteins placed by automatic annotation (unreviewed entries).

Sub-pathway: glycine from L-threonine
Step 1 of 2: L-threonine 3-dehydrogenase (EC 1.1.1.103). Genes: tdh (FB465_6639, A0A561F0S5)
  L-threonine + NAD(+) = (2S)-2-amino-3-oxobutanoate + NADH + H(+) [RHEA:13161]
Step 2 of 2: glycine C-acetyltransferase (EC 2.3.1.29). Genes: kbl (FB465_6640, A0A561F0R8)
  glycine + acetyl-CoA = (2S)-2-amino-3-oxobutanoate + CoA [RHEA:20736]
